# BnaA09g45550D targets

Organism: Brassica napus
Source: PlantRegMap
Method: promoter motif matches that lie in conserved elements or pass the FunTFBS conservation filter

Targets with a functional binding site (FunTFBS) (16):
BnaA03g37900D, BnaA05g33850D, BnaC09g46170D, BnaAnng01770D, BnaC03g35130D, BnaC05g48830D, BnaC03g19170D, BnaA10g21820D, BnaA06g13580D, BnaA10g27090D, BnaA03g28540D, BnaC05g15590D, BnaC08g35650D, BnaC03g19180D, BnaA03g37920D, BnaA03g37910D
